Pathway: Vitamin B6 metabolism - Micromonospora halotolerans
KEGG pathway mhaw00750
Organism: Micromonospora halotolerans (Prokaryotes > Bacteria > Actinomycetota > Micromonospora)
The steps and any description are KEGG's general ones. This genome's genes are matched to them by orthology.
Class: Metabolism > Metabolism of cofactors and vitamins

Reactions:
* 2-Oxo-3-hydroxy-4-phosphobutanoate <=> O-Phospho-4-hydroxy-L-threonine. O-Phospho-4-hydroxy-L-threonine + 2-Oxoglutarate <=> 2-Oxo-3-hydroxy-4-phosphobutanoate + L-Glutamate (R05085, EC 2.6.1.52). Catalysed by phosphoserine aminotransferase: serC (RMN56_09010).
* Pyridoxine phosphate => Pyridoxal phosphate. Pyridoxine phosphate + Oxygen <=> Hydrogen peroxide + Pyridoxal phosphate (R00278, EC 1.4.3.5). Catalysed by pyridoxamine 5'-phosphate oxidase: RMN56_06950, pdxH (RMN56_09000).
* D-Ribose 5-phosphate + D-Glyceraldehyde 3-phosphate + L-Glutamine => Pyridoxal phosphate. D-Ribose 5-phosphate + D-Glyceraldehyde 3-phosphate + L-Glutamine <=> Pyridoxal phosphate + L-Glutamate + 3 H2O + Orthophosphate (R10089, EC 4.3.3.6). Catalysed by pyridoxal 5'-phosphate synthase pdxS subunit: pdxS (RMN56_00755); pyridoxal 5'-phosphate synthase pdxT subunit: pdxT (RMN56_00750).
* O-Phospho-4-hydroxy-L-threonine => 4-Hydroxy-L-threonine. O-Phospho-4-hydroxy-L-threonine + H2O <=> 4-Hydroxy-L-threonine + Orthophosphate (R05086, EC 4.2.3.1). Catalysed by threonine synthase: RMN56_05585, thrC (RMN56_13990), thrC (RMN56_17080).
* Pyridoxine <=> Pyridoxal. Pyridoxine + NADP+ <=> Pyridoxal + NADPH + H+ (R01708, EC 1.1.1.65). Catalysed by pyridoxine 4-dehydrogenase: RMN56_02470, RMN56_05935, RMN56_21295.
* Pyridoxal => Pyridoxal phosphate. ATP + Pyridoxal <=> ADP + Pyridoxal phosphate (R00174, EC 2.7.1.35). Catalysed by pyridoxine kinase: pdxY (RMN56_26845).
* Pyridoxine <=> Pyridoxal. Pyridoxine + Oxygen <=> Pyridoxal + Hydrogen peroxide (R01711, EC 1.4.3.5). Catalysed by pyridoxamine 5'-phosphate oxidase: RMN56_06950, pdxH.
* Pyridoxine => Pyridoxine phosphate. ATP + Pyridoxine <=> ADP + Pyridoxine phosphate (R01909, EC 2.7.1.35). Catalysed by pyridoxine kinase: pdxY.
* Pyridoxamine phosphate => Pyridoxal phosphate. Pyridoxamine phosphate + H2O + Oxygen <=> Pyridoxal phosphate + Ammonia + Hydrogen peroxide (R00277, EC 1.4.3.5). Catalysed by pyridoxamine 5'-phosphate oxidase: RMN56_06950, pdxH.
* Pyridoxamine <=> Pyridoxal. Pyridoxamine + H2O + Oxygen <=> Pyridoxal + Ammonia + Hydrogen peroxide (R01710, EC 1.4.3.5). Catalysed by pyridoxamine 5'-phosphate oxidase: RMN56_06950, pdxH.
* Pyridoxamine => Pyridoxamine phosphate. ATP + Pyridoxamine <=> ADP + Pyridoxamine phosphate (R02493, EC 2.7.1.35). Catalysed by pyridoxine kinase: pdxY.

Modules complete in this genome:
* Pyridoxal phosphate biosynthesis, R5P + glyceraldehyde-3P + glutamine => pyridoxal-P (M00916)
